One subsystem of AGORA2 Anaerostipes hadrus ERR1022376, a genome-scale metabolic model of Anaerostipes hadrus ERR1022376, version 2.01: 7 reactions and 20 genes.

1. 4-aminobutyrate transaminase, EC 2.6.1.19
   4-Aminobutanoate + 2-Oxoglutarate ⇌ L-glutamate + Succinic semialdehyde  (cytosol)
   MetaNetX MNXR30569

2. Glutamine Synthetase, EC 6.3.1.2
   ATP + L-glutamate + Ammonium → ADP + L-glutamine + H+ + phosphate  (cytosol)
   Genes: (ERR1022376.contigs.RAST.CDS.3542 or ERR1022376.contigs.RAST.CDS.5593) or (ERR1022376.contigs.RAST.CDS.5591 or ERR1022376.contigs.RAST.CDS.4720)
   Rhea 16172; KEGG R00253; MetaNetX MNXR100024

3. glutaminase, EC 1.4.1.13, 1.4.7.1, 3.5.1.2, 3.5.1.38, 4.3.3.6, 6.3.4.2, 6.3.5.2, 6.3.5.4, 6.3.5.5
   L-glutamine + H2O → L-glutamate + Ammonium  (cytosol)
   Genes: ERR1022376.contigs.RAST.CDS.4975 or ERR1022376.contigs.RAST.CDS.2928
   Rhea 15892; KEGG R00256; MetaNetX MNXR100030

4. glutamate dehydrogenase (NADP), EC 1.4.1.4
   L-glutamate + H2O + NADP+ ⇌ 2-Oxoglutarate + H+ + NADPH + Ammonium  (cytosol)
   Genes: ERR1022376.contigs.RAST.CDS.2176 or ERR1022376.contigs.RAST.CDS.5762
   MetaNetX MNXR82980

5. D-alanine transaminase, EC 2.6.1.21
   2-Oxoglutarate + D-alanine ⇌ D-Glutamate + Pyruvate  (cytosol)
   Genes: ERR1022376.contigs.RAST.CDS.4338
   MetaNetX MNXR629

6. glutamate racemase, EC 5.1.1.3
   D-Glutamate ⇌ L-glutamate  (cytosol)
   Genes: ERR1022376.contigs.RAST.CDS.2757 or ERR1022376.contigs.RAST.CDS.891 or ERR1022376.contigs.RAST.CDS.2414
   MetaNetX MNXR31606

7. L-Glutamate:NADP+ oxidoreductase (transaminating), EC 1.4.1.13
   2 L-glutamate + NADP+ ⇌ 2-Oxoglutarate + L-glutamine + H+ + NADPH  (cytosol)
   Genes: (ERR1022376.contigs.RAST.CDS.2057 or ERR1022376.contigs.RAST.CDS.3619 or ERR1022376.contigs.RAST.CDS.5550 or ERR1022376.contigs.RAST.CDS.3639 or ERR1022376.contigs.RAST.CDS.2952) and (ERR1022376.contigs.RAST.CDS.3829 or ERR1022376.contigs.RAST.CDS.2058 or ERR1022376.contigs.RAST.CDS.5241)
   MetaNetX MNXR31609

Subsystem: Glutamate metabolism